One subsystem of Path2Models BMID000000140487, a genome-scale metabolic model of Chlamydomonas reinhardtii: 29 reactions and 23 genes.
The model assigns no subsystems; reactions are grouped by the KEGG pathway of their KEGG reaction, so a group may be only a fragment of its pathway. Arrows are two-way because the pipeline did not curate directions.

1. CDP-diacylglycerol:myo-inositol 3-phosphatidyltransferase, EC 2.7.8.11
   H(+) + CMP + a 1-phosphatidyl-1D-myo-inositol ⇌ myo-inositol + a CDP-diacylglycerol  (intracellular)
   Genes: CHLRE_10g419800v5 [CHLREDRAFT_186369]
   KEGG R01802

2. CTP:phosphatidate cytidyltransferase, EC 2.7.7.41
   H(+) + diphosphate(3-) + a CDP-diacylglycerol ⇌ H(+) + a 1,2-diacylglycerol-3-phosphate + CTP(3-)  (intracellular)
   Genes: CHLRE_03g186200v5 [CHLREDRAFT_128536] or CHLRE_12g489050v5 [CHLREDRAFT_188754]
   KEGG R01799

3. 1,2-diacyl-sn-glycerol 3-phosphate phosphohydrolase, EC 3.1.3.4, 3.1.3.81
   1,2-diacyl-sn-glycerol + phosphate ⇌ a 1,2-diacylglycerol-3-phosphate + H2O  (intracellular)
   Genes: CHLRE_12g506600v5 [CHLREDRAFT_99951]
   KEGG R02239

4. acyl-CoA:1-acyl-sn-glycerol-3-phosphate 2-O-acyltransferase, EC 2.3.1.51
   a 1,2-diacylglycerol-3-phosphate + CoA ⇌ 1-acyl-sn-glycerol 3-phosphate + acyl-CoA  (intracellular)
   Genes: CHLRE_09g398289v5 [CHLREDRAFT_174358] or CHLRE_17g699100v5 [CHLREDRAFT_183258]
   KEGG R02241

5. acyl-CoA:sn-glycerol-3-phosphate 1-O-acyltransferase, EC 2.3.1.15
   CoA + 1-acyl-sn-glycerol 3-phosphate ⇌ acyl-CoA + sn-glycerol 3-phosphate(2-)  (intracellular)
   Genes: CHLRE_06g273250v5 [CHLREDRAFT_126704] or CHLRE_02g143000v5 [CHLREDRAFT_205741]
   KEGG R00851

6. Acyl-CoA:1-acyl-sn-glycero-3-phosphocholine O-acyltransferase, EC 2.3.1.23, 2.3.1.51
   a 1,2-diacyl-sn-glycero-3-phosphocholine + CoA ⇌ acyl-CoA + 1-acylglycerophosphocholine  (intracellular)
   Genes: CHLRE_17g707300v5 [CHLREDRAFT_189038]
   KEGG R01318

7. Phosphatidylcholine 2-acylhydrolase, EC 3.1.1.4
   H(+) + fatty acid anion + 1-acylglycerophosphocholine ⇌ H(+) + a 1,2-diacyl-sn-glycero-3-phosphocholine + H2O  (intracellular)
   Genes: CHLRE_17g699100v5 [CHLREDRAFT_183258]
   KEGG R01313, R01315

8. 1-Acyl-sn-glycero-3-phosphocholine acylhydrolase, EC 3.1.1.4, 3.1.1.5
   H2O + 1-acylglycerophosphocholine ⇌ L-alpha-glycerophosphocholine + fatty acid anion  (intracellular)
   Genes: CHLRE_06g262400v5 [CHLREDRAFT_167286]
   KEGG R02746, R07291

9. Phosphatidylethanolamine 2-acylhydrolase, EC 3.1.1.4
   H2O + sn-glycero-3-phosphoethanolamine zwitterion ⇌ H(+) + fatty acid anion + 1-acyl-sn-glycero-3-phosphoethanolamine  (intracellular)
   Genes: CHLRE_17g699100v5 [CHLREDRAFT_183258]
   KEGG R02053

10. 1-Acyl-sn-glycero-3-phosphoethanolamine aldehydohydrolase, EC 3.1.1.5
   H2O + 1-acyl-sn-glycero-3-phosphoethanolamine ⇌ H(+) + sn-glycero-3-phosphoethanolamine zwitterion + fatty acid anion  (intracellular)
   Genes: CHLRE_06g262400v5 [CHLREDRAFT_167286]
   KEGG R03416

11. L-2-Lysophosphatidylethanolamine aldehydohydrolase, EC 3.1.1.5
   H2O + 2-acyl-sn-glycero-3-phosphoethanolamine ⇌ sn-glycero-3-phosphoethanolamine zwitterion + fatty acid anion  (intracellular)
   Genes: CHLRE_06g262400v5 [CHLREDRAFT_167286]
   KEGG R03417

12. R02744, EC 3.1.1.5
   H2O + 2-acylglycerophosphocholine ⇌ H(+) + L-alpha-glycerophosphocholine + fatty acid anion  (intracellular)
   Genes: CHLRE_06g262400v5 [CHLREDRAFT_167286]
   KEGG R02744, R02747

13. sn-Glycero-3-phosphocholine glycerophosphohydrolase, EC 3.1.4.2, 3.1.4.46
   H2O + L-alpha-glycerophosphocholine ⇌ H(+) + sn-glycerol 3-phosphate(2-) + choline  (intracellular)
   Genes: CHLRE_17g699850v5 [CHLREDRAFT_100701] or CHLRE_16g683900v5 [CHLREDRAFT_115518] or CHLRE_03g183650v5 [CHLREDRAFT_123120]
   KEGG R01030

14. sn-Glycero-3-phosphoethanolamine glycerophosphohydrolase, EC 3.1.4.2, 3.1.4.46
   H2O + sn-glycero-3-phosphoethanolamine zwitterion ⇌ H(+) + ethanolamine + sn-glycerol 3-phosphate(2-)  (intracellular)
   Genes: CHLRE_17g699850v5 [CHLREDRAFT_100701] or CHLRE_16g683900v5 [CHLREDRAFT_115518] or CHLRE_03g183650v5 [CHLREDRAFT_123120]
   KEGG R01470

15. ATP:ethanolamine O-phosphotransferase, EC 2.7.1.82
   H(+) + phosphoethanolamine + ADP ⇌ ethanolamine + ATP  (intracellular)
   Genes: CHLRE_06g291600v5 [CHLREDRAFT_118793]
   KEGG R01468

16. L-1-phosphatidylethanolamine:L-serine phosphatidyltransferase, EC 2.7.8.29
   ethanolamine + 3-sn-phosphatidyl-L-serine ⇌ sn-glycero-3-phosphoethanolamine zwitterion + L-serine  (intracellular)
   Genes: CHLRE_02g119600v5 [CHLREDRAFT_179976]
   KEGG R07376

17. Phsophatidyl-L-serine carboxy-lyase, EC 4.1.1.65
   H(+) + 3-sn-phosphatidyl-L-serine ⇌ CO(2) + sn-glycero-3-phosphoethanolamine zwitterion  (intracellular)
   Genes: CHLRE_02g119600v5 [CHLREDRAFT_179976]
   KEGG R02055

18. sn-Glycerol-3-phosphate:NAD+ 2-oxidoreductase, EC 1.1.1.261, 1.1.1.8, 1.1.1.94
   H(+) + NADH(2-) + glycerone phosphate ⇌ sn-glycerol 3-phosphate(2-) + NAD(+)  (intracellular)
   Genes: CHLRE_10g421700v5 [CHLREDRAFT_96789]
   KEGG R00842

19. sn-Glycerol-3-phosphate:(acceptor) 2-oxidoreductase, EC 1.1.5.3, 1.1.99.5
   H(+) + sn-glycerol 3-phosphate(2-) + FAD ⇌ H(+) + FADH2 + glycerone phosphate  (intracellular)
   Genes: CHLRE_13g577450v5 [CHLREDRAFT_187997]
   KEGG R00848

20. CDP-diacylglycerol:sn-glycerol-3-phosphate 3-phosphatidyltransferase, EC 2.7.8.5
   H(+) + CMP + 3-(3-sn-phosphatidyl)-sn-glycerol 1-phosphate ⇌ a CDP-diacylglycerol + sn-glycerol 3-phosphate(2-)  (intracellular)
   Genes: CHLRE_02g095106v5 [CHLREDRAFT_194257]
   KEGG R01801

21. CDP-diacylglycerol:phosphatidylglycerol 3-phosphatidyltransferase, EC 2.7.8.-, 2.7.8.5
   H(+) + CMP + a cardiolipin ⇌ a CDP-diacylglycerol + sn-glycerol 3-phosphate(2-)  (intracellular)
   Genes: CHLRE_13g604700v5 [CHLREDRAFT_177689]
   KEGG R02030

22. R07390, EC 2.7.8.-
   alditol + a cardiolipin ⇌ 2 sn-glycerol 3-phosphate(2-)  (intracellular)
   Genes: CHLRE_13g604700v5 [CHLREDRAFT_177689]
   KEGG R07390

23. acyl-CoA:1-acyl-sn-glycero-3-phosphoglycerol O-acyltransferase, EC 2.3.1.-, 2.3.1.51
   CoA + sn-glycerol 3-phosphate(2-) ⇌ acyl-CoA + 1-acyl-sn-glycero-3-phosphoglycerol  (intracellular)
   Genes: CHLRE_17g707300v5 [CHLREDRAFT_189038]
   KEGG R09036

24. R09037, EC 2.3.1.-
   CoA + a cardiolipin ⇌ a monolysocardiolipin + acyl-CoA  (intracellular)
   Genes: CHLRE_11g467850v5 [CHLREDRAFT_152627] or CHLRE_03g182650v5 [CHLREDRAFT_154343]
   KEGG R09037

25. ATP:1,2-diacylglycerol 3-phosphotransferase, EC 2.7.1.107
   H(+) + a 1,2-diacylglycerol-3-phosphate + ADP ⇌ ATP + 1,2-diacyl-sn-glycerol  (intracellular)
   Genes: CHLRE_12g506600v5 [CHLREDRAFT_99951]
   KEGG R02240

26. S-adenosyl-L-methionine:1,2-diacyl-sn-glycerol 3-amino-3-carboxypropyltransferase
   H(+) + a diacylglycerolhomoserine + 5'-S-methyl-5'-thioadenosine ⇌ S-adenosyl-L-methionine + 1,2-diacyl-sn-glycerol  (intracellular)
   Genes: CHLRE_07g324200v5 [CHLREDRAFT_77062]
   KEGG R09072

27. CTP:1,2-diacyl-sn-glycerol 3-phosphotransferase, EC 2.7.1.174
   H(+) + a 1,2-diacylglycerol-3-phosphate + CDP ⇌ 1,2-diacyl-sn-glycerol + CTP(3-)  (intracellular)
   Genes: CHLRE_12g506600v5 [CHLREDRAFT_99951]
   KEGG R09944

28. CTP:ethanolamine-phosphate cytidylyltransferase, EC 2.7.7.14
   H(+) + diphosphate(3-) + CDP-ethanolamine(1-) ⇌ H(+) + phosphoethanolamine + CTP(3-)  (intracellular)
   Genes: CHLRE_12g539000v5 [CHLREDRAFT_136865]
   KEGG R02038

29. S-adenosylmethionine:diacylglycerylhomoserine N-methyltransferase (diacylglyceryl-N,N,N-trimethylhomoserine-forming)
   3 H(+) + a diacylglyceryl-N,N,N-trimethylhomoserine + 3 S-adenosyl-L-homocysteine ⇌ a diacylglycerolhomoserine + 3 S-adenosyl-L-methionine  (intracellular)
   Genes: CHLRE_07g324200v5 [CHLREDRAFT_77062]
   KEGG R09073

Subsystem: Glycerophospholipid metabolism